Gluconeogenesis in Gynuella sunshinyii YC6258

Genome GCF_000940805.1 (Gammaproteobacteria); 4 of 6 orthologous groups present.

- PpsA, Phosphoenolpyruvate synthase/pyruvate phosphate dikinase (COG0574; EC 2.7.9.1;EC 2.7.9.2): YC6258_RS22890 (WP_144407721.1, 888 aa), YC6258_RS23100 (WP_044618983.1, 904 aa), YC6258_RS23120 (WP_044618985.1, 900 aa), YC6258_RS24770 (WP_044619257.1, 817 aa)
- PckA, Phosphoenolpyruvate carboxykinase, ATP-dependent (COG1866; EC 4.1.1.49): YC6258_RS19760 (WP_044618446.1, 535 aa)
- Fbp, Fructose-1,6-bisphosphatase (COG0158; EC 3.1.3.11): YC6258_RS08225 (WP_044616574.1, 338 aa)
- SuhB, Archaeal fructose-1,6-bisphosphatase (COG0483; EC 3.1.3.11): YC6258_RS01265 (WP_144407523.1, 272 aa), YC6258_RS18155 (WP_044618185.1, 252 aa)
Not found in this genome: PckG (COG1274), FbpC (COG3855)
